Oxidative phosphorylation in Palleronia sediminis

Class: Energy metabolism. Proteins placed by automatic annotation (unreviewed entries).

Member: cytochrome-c oxidase (EC 7.1.1.9). Genes: ccoN (E2L08_08625, A0A4R6A7K9), ctaD (E2L08_07785, A0A4R6AAK9)
  4 Fe(II)-[cytochrome c] + O2 + 8 H(+)(in) = 4 Fe(III)-[cytochrome c] + 2 H2O + 4 H(+)(out) [RHEA:11436]
Other members. Genes: ccoP (E2L08_08610, A0A4R6A9J9)
